One subsystem of AGORA2 Brachyspira aalborgi PC3714II, a genome-scale metabolic model of Brachyspira aalborgi PC3714II, version 2.01: 18 reactions and 15 genes.

1. glucosamine-1-phosphate N-acetyltransferase, EC 2.3.1.157
   Acetyl-CoA + D-Glucosamine 1-phosphate => N-Acetyl-D-glucosamine 1-phosphate + CoA + H+  (cytosol)
   Genes: Brachyspira_aalborgi_PC3714II__.RAST.CDS.704 and Brachyspira_aalborgi_PC3714II__.RAST.CDS.704
   MetaNetX MNXR2417

2. Hexadecanoyl(palmitoyl)-glycerol-3-phosphate O-acyltransferase
   Glycerol 3-phosphate + fa6coa,Iso-C16:0 CoA Isohexadecanoyl-CoA <=> 1-hexadecanoyl-sn-glycerol 3-phosphate + CoA  (cytosol)
   Genes: Brachyspira_aalborgi_PC3714II__.RAST.CDS.434 and Brachyspira_aalborgi_PC3714II__.RAST.CDS.541
   MetaNetX MNXR80496

3. phosphoglucosamine mutase, EC 5.4.2.10
   D-Glucosamine 1-phosphate <=> D-Glucosamine 6-phosphate  (cytosol)
   Genes: Brachyspira_aalborgi_PC3714II__.RAST.CDS.881
   MetaNetX MNXR4183

4. Stearoyl-glycerol-3-phosphate O-acyltransferase
   Glycerol 3-phosphate + Stearoyl-CoA (n-C18:0CoA) => 1-octadecanoyl-sn-glycerol 3-phosphate + CoA  (cytosol)
   Genes: Brachyspira_aalborgi_PC3714II__.RAST.CDS.434 and Brachyspira_aalborgi_PC3714II__.RAST.CDS.541
   MetaNetX MNXR92341

5. Tetradecanoyl-CoA(myristoyl)-glycerol-3-phosphate O-acyltransferase
   Glycerol 3-phosphate + Tetradecanoyl-CoA (n-C14:0CoA) <=> 1-tetradecanoyl-sn-glycerol 3-phosphate + CoA  (cytosol)
   Genes: Brachyspira_aalborgi_PC3714II__.RAST.CDS.434 and Brachyspira_aalborgi_PC3714II__.RAST.CDS.541
   MetaNetX MNXR28660

6. DTDP-4-Dehydrorhamnose 3, 5-Epimerase, EC 5.1.3.13
   dTDP-4-dehydro-6-deoxy-alpha-D-glucose(2-) => dTDP-4-dehydro-6-deoxy-L-mannose(2-)  (cytosol)
   MetaNetX MNXR74752

7. UDP-N-acetylenolpyruvoylglucosamine reductase, EC 1.1.1.158
   H+ + NADPH + UDP-N-acetyl-3-O-(1-carboxyvinyl)-D-glucosamine => NADP+ + UDP-N-acetylmuramate  (cytosol)
   Genes: Brachyspira_aalborgi_PC3714II__.RAST.CDS.905
   MetaNetX MNXR55988

8. UDP-N-acetylmuramoyl-L-alanine synthetase, EC 6.3.2.8
   L-alanine + ATP + UDP-N-acetylmuramate => ADP + H+ + phosphate + UDP-N-acetylmuramoyl-L-alanine  (cytosol)
   Genes: Brachyspira_aalborgi_PC3714II__.RAST.CDS.622
   MetaNetX MNXR55986

9. UDP-N-acetylmuramoyl-L-alanyl-D-glutamate synthetase, EC 6.3.2.9
   ATP + D-Glutamate + UDP-N-acetylmuramoyl-L-alanine => ADP + H+ + phosphate + UDP-N-acetylmuramoyl-L-alanyl-D-glutamate  (cytosol)
   Genes: Brachyspira_aalborgi_PC3714II__.RAST.CDS.1999
   MetaNetX MNXR5205

10. UDP-N-acetylmuramoyl-L-alanyl-D-glutamyl-meso-2,6-diaminopimelate synthetase, EC 6.3.2.13
   meso-2,6-Diaminoheptanedioate + ATP + UDP-N-acetylmuramoyl-L-alanyl-D-glutamate => ADP + H+ + phosphate + UDP-N-acetylmuramoyl-L-alanyl-D-gamma-glutamyl-meso-2,6-diaminopimelate  (cytosol)
   Genes: Brachyspira_aalborgi_PC3714II__.RAST.CDS.2579
   MetaNetX MNXR5186

11. UDP-N-acetylmuramoyl-L-alanyl-D-glutamyl-meso-2,6-diaminopimeloyl-D-alanyl-D-alanine synthetase, EC 6.3.2.15
   D-Alanyl-D-alanine + ATP + UDP-N-acetylmuramoyl-L-alanyl-D-gamma-glutamyl-meso-2,6-diaminopimelate => ADP + H+ + phosphate + UDP-N-acetylmuramoyl-L-alanyl-D-glutamyl-meso-2,6-diaminopimeloyl-D-alanyl-D-alanine  (cytosol)
   MetaNetX MNXR5251

12. phospho-N-acetylmuramoyl-pentapeptide-transferase (meso-2,6-diaminopimelate), EC 2.7.8.13
   Undecaprenyl phosphate + UDP-N-acetylmuramoyl-L-alanyl-D-glutamyl-meso-2,6-diaminopimeloyl-D-alanyl-D-alanine => Undecaprenyl-diphospho-N-acetylmuramoyl-L-alanyl-D-glutamyl-meso-2,6-diaminopimeloyl-D-alanyl-D-alanine + UMP  (cytosol)
   Genes: Brachyspira_aalborgi_PC3714II__.RAST.CDS.1763
   MetaNetX MNXR4101

13. UDP-N-acetylglucosamine-N-acetylmuramyl-(pentapeptide)pyrophosphoryl-undecaprenol N-acetylglucosamine transferase, EC 2.4.1.227
   UDP-N-acetyl-alpha-D-glucosamine(2-) + Undecaprenyl-diphospho-N-acetylmuramoyl-L-alanyl-D-glutamyl-meso-2,6-diaminopimeloyl-D-alanyl-D-alanine => H+ + Undecaprenyl-diphospho-N-acetylmuramoyl-(N-acetylglucosamine)-L-ala-D-glu-meso-2,6-diaminopimeloyl-D-ala-D-ala + UDP  (cytosol)
   Genes: Brachyspira_aalborgi_PC3714II__.RAST.CDS.623
   MetaNetX MNXR55985

14. Peptidoglycan subunit synthesis
   Peptidoglycan polymer (n-1 subunits) + H+ + Undecaprenyl-diphospho-N-acetylmuramoyl-(N-acetylglucosamine)-L-ala-D-glu-meso-2,6-diaminopimeloyl-D-ala-D-ala => Peptidoglycan polymer (n subunits) + CO2 + Undecaprenyl diphosphate  (cytosol)
   Genes: Brachyspira_aalborgi_PC3714II__.RAST.CDS.2225 or Brachyspira_aalborgi_PC3714II__.RAST.CDS.2313 or Brachyspira_aalborgi_PC3714II__.RAST.CDS.1606
   MetaNetX MNXR67415

15. undecaprenyl-diphosphatase, EC 3.6.1.27
   H2O + Undecaprenyl diphosphate => H+ + phosphate + Undecaprenyl phosphate  (cytosol)
   Genes: Brachyspira_aalborgi_PC3714II__.RAST.CDS.736
   MetaNetX MNXR55989

16. phospho-N-acetylmuramoyl-pentapeptide-transferase (gamma-glutamate), EC 2.7.8.13
   UDP-N-acetylmuramoyl-L-alanyl-gamma-D-glutamyl-L-lysyl-D-alanyl-D-alanine + Undecaprenyl phosphate => Undecaprenyl-diphospho-N-acetylmuramoyl-L-alanyl-gamma-D-glutamyl-L-lysyl-D-alanyl-D-alanine + UMP  (cytosol)
   Genes: Brachyspira_aalborgi_PC3714II__.RAST.CDS.1763
   MetaNetX MNXR55822

17. UDP-N-acetylglucosamine-N-acetylmuramyl-(pentapeptide)pyrophosphoryl-undecaprenol N-acetylglucosamine transferase, EC 2.4.1.227
   Undecaprenyl-diphospho-N-acetylmuramoyl-L-alanyl-gamma-D-glutamyl-L-lysyl-D-alanyl-D-alanine + UDP-N-acetyl-alpha-D-glucosamine(2-) => H+ + Undecaprenyl-diphospho-N-acetylmuramoyl-(N-acetylglucosamine)-L-alanyl-gamma-D-glutamyl-L-lysyl-D-alanyl-D-alanine + UDP  (cytosol)
   Genes: Brachyspira_aalborgi_PC3714II__.RAST.CDS.623
   MetaNetX MNXR55984

18. Undecaprenyl diphosphate synthase, EC 2.5.1.31
   Farnesyl diphosphate + 8 Isopentenyl diphosphate => 8 Diphosphate + Undecaprenyl diphosphate  (cytosol)
   Genes: Brachyspira_aalborgi_PC3714II__.RAST.CDS.1235
   MetaNetX MNXR55990

Genes: Brachyspira_aalborgi_PC3714II__.RAST.CDS.704, Brachyspira_aalborgi_PC3714II__.RAST.CDS.434, Brachyspira_aalborgi_PC3714II__.RAST.CDS.541, Brachyspira_aalborgi_PC3714II__.RAST.CDS.1763, Brachyspira_aalborgi_PC3714II__.RAST.CDS.2225, Brachyspira_aalborgi_PC3714II__.RAST.CDS.2313, Brachyspira_aalborgi_PC3714II__.RAST.CDS.1606, Brachyspira_aalborgi_PC3714II__.RAST.CDS.881, Brachyspira_aalborgi_PC3714II__.RAST.CDS.2579, Brachyspira_aalborgi_PC3714II__.RAST.CDS.623, Brachyspira_aalborgi_PC3714II__.RAST.CDS.1999, Brachyspira_aalborgi_PC3714II__.RAST.CDS.622, Brachyspira_aalborgi_PC3714II__.RAST.CDS.905, Brachyspira_aalborgi_PC3714II__.RAST.CDS.736, Brachyspira_aalborgi_PC3714II__.RAST.CDS.1235

Subsystem: Cell wall biosynthesis